# Protein biosynthesis > translation initiation > Pre-Initiation Complex (PIC) module > eIF3 mRNA-to-PIC binding complex > component eIF3f

Organism: Cardamine hirsuta
Source: MapMan bin assignment (PLAZA 5.0)

Genes assigned to this bin (1):
- CARHR134940

Identifier: 17.4.1.3.6
Parent bin: Protein biosynthesis > translation initiation > Pre-Initiation Complex (PIC) module > eIF3 mRNA-to-PIC binding complex
